# Starch and sucrose metabolism - Thermogladius calderae
KEGG pathway thg00500
Organism: Thermogladius calderae (Prokaryotes > Archaea > Thermoproteota > Thermogladius)
The steps and any description are KEGG's general ones. This genome's genes are matched to them by orthology.
Class: Metabolism > Carbohydrate metabolism

Glycogen degradation, glycogen => glucose-6P (module M00855, partly present)
1. Starch => D-Glucose 1-phosphate. Starch + Orthophosphate <=> Amylose + D-Glucose 1-phosphate (R02111, EC 2.4.1.1). Catalysed by glycogen phosphorylase: TCELL_1378; 4-alpha-glucanotransferase: TCELL_1097.
2. D-Glucose 1-phosphate <=> D-Glucose 6-phosphate (R08639, EC 5.4.2.2). Catalysed by phosphomannomutase / phosphoglucomutase: TCELL_0030, TCELL_0943.

Further reactions
- ADP-glucose => Amylose. ADP-glucose + Amylose <=> ADP + Amylose (R02421, EC 2.4.1.21). Catalysed by starch synthase: TCELL_1096.
- D-Glucose => D-Glucose 6-phosphate. ATP + D-Glucose <=> ADP + D-Glucose 6-phosphate (R00299, EC 2.7.1.2). Catalysed by glucokinase: TCELL_0855.
- D-Glucose 6-phosphate <=> D-Fructose 6-phosphate (R00771, EC 5.3.1.9). Catalysed by glucose/mannose-6-phosphate isomerase: TCELL_0469.
- Starch <=> Dextrin + Maltose (R02112, EC 3.2.1.1, 3.2.1.133). Catalysed by cyclomaltodextrinase / maltogenic alpha-amylase / neopullulanase: TCELL_0558, TCELL_1285; alpha-amylase: TCELL_1098.
- Maltose => D-Glucose + Amylose. Amylose + n D-Glucose <=> n Maltose (R05196, EC 2.4.1.25). Catalysed by 4-alpha-glucanotransferase: TCELL_1097.
- Maltose => alpha-Maltose 1-phosphate. ATP + Maltose <=> ADP + alpha-Maltose 1-phosphate (R09945, EC 2.7.1.175). Catalysed by maltokinase: TCELL_1099.
- Cyclomaltodextrin => Maltodextrin. Cyclomaltodextrin + H2O <=> Maltodextrin (R03122, EC 3.2.1.54). Catalysed by cyclomaltodextrinase / maltogenic alpha-amylase / neopullulanase: TCELL_0558, TCELL_1285.
- Maltodextrin => Maltose. Maltodextrin + H2O <=> Maltose (R11262, EC 3.2.1.1, 3.2.1.133). Catalysed by cyclomaltodextrinase / maltogenic alpha-amylase / neopullulanase: TCELL_0558, TCELL_1285; alpha-amylase: TCELL_1098.
